Organism: Ananas comosus
Source: MapMan bin assignment (PLAZA 5.0)

Genes assigned to this bin (1):
- LOC109722578 (protein farnesyltransferase subunit beta)

MapMan bin: Protein modification > lipidation > Cys-linked prenylation > type-I protein prenyltransferase heterodimer > subunit beta
Identifier: 18.3.2.1.2
Parent bin: Protein modification > lipidation > Cys-linked prenylation > type-I protein prenyltransferase heterodimer
